Phenylacetate degradation in Pseudorhodoplanes sinuspersici

Class: Aromatic compound metabolism. Proteins placed by automatic annotation (unreviewed entries).

Member: phenylacetate--CoA ligase (EC 6.2.1.30). Genes: CAK95_17380 (A0A1W6ZTK3)
  2-phenylacetate + ATP + CoA = phenylacetyl-CoA + AMP + diphosphate [RHEA:20956]
